One subsystem of EMBL GEMs Frankia discariae BCU110501, a genome-scale metabolic model of Frankia discariae BCU110501: 4 reactions and 1 gene.
The model file names no subsystems; reactions are grouped by the subsystem or pathway that their identifiers have in BiGG, VMH, KEGG or MetaCyc, so a group may be only a fragment of its pathway.

- Farnesyl diphosphate + 7 Isopentenyl diphosphate => 7 Diphosphate + (E,E,E,E,E,E,E,Z,Z) Decaprenyl diphosphate in the cytosol. DCPDPS, no gene assigned.
- Isopentenyl diphosphate + (E,E,E,E,E,E,E,Z,Z) Decaprenyl diphosphate => Diphosphate + Undecaprenyl diphosphate in the cytosol. UDPDPS2, encoded by WP_020572572.1.
- Farnesyl diphosphate + 7 Isopentenyl diphosphate => 7 Diphosphate + All trans Decaprenyl diphosphate in the cytosol. Decaprenyl synthase (EC 2.5.1.91), no gene assigned.
- Isopentenyl diphosphate + All trans Decaprenyl diphosphate => Diphosphate + Undecaprenyl diphosphate in the cytosol. Undecaprenyl-diphosphate synthase, encoded by WP_020572572.1.

Subsystem: Polyprenyl Metabolism